# Protein translocation > nucleus > nucleocytoplasmic transport > cargo receptor activities > import karyopherin (IMB5)

Organism: Citrus clementina
Source: MapMan bin assignment (PLAZA 5.0)

Genes assigned to this bin (1):
- LOC18044676 (importin-9)

Identifier: 23.5.1.2.6
Parent bin: Protein translocation > nucleus > nucleocytoplasmic transport > cargo receptor activities
